# Hormone signaling - Dasypus novemcinctus (nine-banded armadillo)
KEGG pathway dnm04081
Organism: Dasypus novemcinctus (nine-banded armadillo) (Eukaryotes > Animals > Mammals > other Eutheria)
Derived from the reference map by orthology, which does not show that the pathway is active here.
Class: Environmental Information Processing > Signaling molecules and interaction

[Interactions and regulation (reference wiring, genes placed by orthology)]
  TRH activates TRHR.
  TRHR activates GNA11 group (GNA11, GNA15, GNB1, GNB2, GNB3, GNB4, GNB5, GNG2, GNG3, GNG4, GNG5, GNG7, GNG8, GNG10, GNG11, GNG12, GNG13, GNGT1, 101411610 [GNAQ], 101412058 [GNA14], 111760787 [GNG2]).
  GNA11 group activates PLCB3 group (PLCB3, PLCB4, PLCB1, PLCB2).
  NPPA activates NPR1 and NPR3.
  NPR1 activates 3',5'-Cyclic GMP.
  3',5'-Cyclic GMP activates PRKG1/PRKG2.
  NPR3 activates GNAI2 group (GNAI2, GNAI3, GNAI1, GNAO1, GNB1, GNB2, GNB3, GNB4, GNB5, GNG2, GNG3, GNG4, GNG5, GNG7, GNG8, GNG10, GNG11, GNG12, GNG13, GNGT1, 111760787 [GNG2]).
  GNAI2 group inhibits ADCY1 group (ADCY1, ADCY3, ADCY4, ADCY5, ADCY6, ADCY7, ADCY8, ADCY9).
  ADCY1 group activates 3',5'-Cyclic AMP.
  3',5'-Cyclic AMP activates PRKACB/PRKACA/101413809 [PKA].
  Urodilatin activates NPR3 and NPR1.
  GHRH activates GHRHR.
  GHRHR activates GNB1 group (GNB1, GNB2, GNB3, GNB4, GNB5, GNG2, GNG3, GNG4, GNG5, GNG7, GNG8, GNG10, GNG11, GNG12, GNG13, GNGT1, 101428152 [GNAS], 111760787 [GNG2]).
  GNB1 group activates ADCY1 group.
  SST activates SSTR1 group (SSTR1, SSTR2, SSTR3, SSTR4, SSTR5).
  SSTR1 group activates GNAI2 group.
  GNRH1 activates GNRHR.
  GNRHR activates GNA11 group and GNB1 group.
  CRH group (CRH, UCN, UCN2, UCN3) activates CRHR1/CRHR2.
  CRHR1/CRHR2 activates GNA11 group, GNAI2 group and GNB1 group.
  NPPB activates NPR1 and NPR3.
  NPPC activates NPR2 and NPR3.
  NPR2 activates 3',5'-Cyclic GMP.
  L-Noradrenaline/L-Adrenaline activates ADRA1A/ADRA1B/ADRA1D, ADRA2A/ADRA2B and ADRB1/ADRB2/ADRB3.
  ADRB1/ADRB2/ADRB3 activates GNB1 group and GNAI2 group.
  ADRA2A/ADRA2B activates GNAI2 group.
  ADRA1A/ADRA1B/ADRA1D activates GNA11 group.
  HCRT activates HCRTR1/HCRTR2.
  HCRTR1/HCRTR2 activates GNA11 group and GNB1 group.
  PRLH activates PRLHR.
  PRLHR activates GNA11 group and GNAI2 group.
  AGT activates AGTR1.
  AGTR1 activates GNA11 group.
  HAMP inhibits SLC40A1.
  Dopamine activates DRD1/DRD5, DRD2/DRD3 and the complex of DRD1 + DRD2.
  DRD2/DRD3 activates GNAI2 group.
  DRD1/DRD5 activates GNB1 group.
  DRD1 activates GNA11 group.
  DRD1 binds DRD2.
  GNAI2 group activates NOS1.
  PMCH activates MCHR1/MCHR2.
  MCHR1/MCHR2 activates GNA11 group and GNAI2 group.
  AVP/101426738 [AVP]/101431339 [AVP] activates AVPR1A/AVPR1B and AVPR2.
  AVPR2 activates GNA11 group.
  AVPR1A/AVPR1B activates GNB1 group.
  IGF1/IGF2 activates IGF1R.
  IGF1R activates IRS1/IRS2/IRS4.
  IRS1/IRS2/IRS4 activates PIK3CB group (PIK3CB, PIK3CD, PIK3CA, PIK3R3, PIK3R2, PIK3R1).
  INSR activates IRS1/IRS2/IRS4.
  PENK/PDYN/PNOC activates OPRD1 group (OPRD1, OPRK1, OPRM1, OPRL1).
  OPRD1 group activates GNA11 group and GNAI2 group.
  TSHB/CGA activates TSHR.
  TSHR activates GNB1 group and GNA11 group.
  101417411 [GH] activates GHR.
  GHR activates JAK2.
  JAK2 activates STAT5A/STAT5B.
  beta-Endorphin activates OPRD1 group.
  IAPP activates CALCR/RAMP2/RAMP3.
  CALCR/RAMP2/RAMP3 activates GNB1 group.
  EPO activates EPOR.
  EPOR activates JAK2.
  GHRL activates GHSR.
  GHSR activates GNB1 group and GNA11 group.
  FSHB/CGA/101446836 [FSHB] activates FSHR.
  FSHR activates GNB1 group.
  3',5'-Cyclic AMP activates RAPGEF3/RAPGEF4.
  LHB/CGA activates LHCGR.
  LHCGR activates GNB1 group and GNA11 group.
  alpha-Melanotropin/beta-Melanotropin/gamma-Melanotropin activates MC2R/MC3R/MC4R.
  MC2R/MC3R/MC4R activates GNB1 group, GNAI2 group and GNA11 group.
  Corticotropin activates MC2R/MC3R/MC4R.
  GAST activates CCKBR.
  CCKBR activates GNA11 group and GNA12 group (GNA12, GNA13, GNB1, GNB2, GNB3, GNB4, GNB5, GNG2, GNG3, GNG4, GNG5, GNG7, GNG8, GNG10, GNG11, GNG12, GNG13, GNGT1, 111760787 [GNG2]).
  GNA12 group activates RHOA/101443396 [RHOA].
  GUCA2A/GUCA2B activates GUCY2C.
  GUCY2C activates 3',5'-Cyclic GMP.
  CCK activates CCKAR/CCKBR.
  CCKAR/CCKBR activates GNA11 group and GNA12 group.
  GIP activates GIPR.
  GIPR activates GNB1 group.
  PRL activates PRLR.
  PRLR activates JAK2.
  JAK2 activates STAT3/STAT5A/STAT5B.
  Triiodothyronine activates THRA/THRB/101440151 [THRA].
  VIP activates VIPR1/VIPR2.
  VIPR1/VIPR2 activates GNB1 group, GNAI2 group and GNA11 group.
  Glucagon-like peptide 1 activates GLP1R.
  GLP1R activates GNB1 group and GNA11 group.
  CALCA activates CALCR.
  CALCR activates GNB1 group, GNAI2 group and GNA11 group.
  Triiodothyronine activates ITGAV/ITGB3.
  ITGAV/ITGB3 activates PLCB3 group and SRC.
  Thyroxine activates ITGAV/ITGB3.
  Calcitonin gene-related peptide 1/Calcitonin gene-related peptide 2 activates CALCR.
  MLN activates MLNR.
  SF3A2 activates AMHR2.
  AMHR2 activates SMAD1/SMAD9/SMAD5.
  AMHR2 binds ACVR1/BMPR1A/BMPR1B.
  SMAD1/SMAD9/SMAD5 activates SMAD4.
  Estradiol-17beta activates ESR1/ESR2.
  ESR1/ESR2 activates SRC.
  SRC activates PIK3CB group.
  PTH activates PTH1R.
  PTH1R activates GNA11 group and GNB1 group.
  PTHLH activates PTH1R.
  ADIPOQ activates ADIPOR1/ADIPOR2.
  ADIPOR1/ADIPOR2 activates APPL1.
  APPL1 activates STK11.
  LEP activates LEPR.
  LEPR activates JAK2.
  THPO activates MPL.
  MPL activates JAK2.

[Genes]
  PIK3CB (101426945): phosphatidylinositol 4,5-bisphosphate 3-kinase catalytic subunit beta isoform [K00922; EC 2.7.1.153]
  PIK3CD (101443761): phosphatidylinositol 4,5-bisphosphate 3-kinase catalytic subunit delta isoform isoform X1 [K00922; EC 2.7.1.153]
  PIK3CA (101444276): phosphatidylinositol 4,5-bisphosphate 3-kinase catalytic subunit alpha isoform [K00922; EC 2.7.1.153]
  101438480: type I thyroxine 5'-deiodinase [K01562; EC 1.21.99.4]
  PIK3R3 (101423744): phosphatidylinositol 3-kinase regulatory subunit gamma [K02649]
  PIK3R2 (101433347): phosphatidylinositol 3-kinase regulatory subunit beta [K02649]
  PIK3R1 (101435351): phosphatidylinositol 3-kinase regulatory subunit alpha isoform X1 [K02649]
  ADRA1A (101435314): alpha-1A adrenergic receptor isoform X1 [K04135]
  ADRA1B (101439924): alpha-1B adrenergic receptor [K04136]
  ADRA1D (101434916): alpha-1D adrenergic receptor [K04137]
  ADRA2A (101447216): alpha-2A adrenergic receptor [K04138]
  ADRA2B (101418132): alpha-2B adrenergic receptor [K04139]
  ADRB1 (101443500): LOW QUALITY PROTEIN: beta-1 adrenergic receptor [K04141]
  ADRB2 (101431384): beta-2 adrenergic receptor [K04142]
  ADRB3 (101422800): beta-3 adrenergic receptor [K04143]
  DRD1 (101427192): D(1A) dopamine receptor [K04144]
  DRD2 (101430977): D(2) dopamine receptor isoform X1 [K04145]
  DRD3 (101429338): D(3) dopamine receptor isoform X1 [K04146]
  AGTR1 (101437710): type-1 angiotensin II receptor [K04166]
  CCKAR (101411254): cholecystokinin receptor type A [K04194]
  CCKBR (101422472): cholecystokinin B receptor [K04195]
  MC2R (101444637): adrenocorticotropic hormone receptor [K04200]
  MC3R (101439895): melanocortin receptor 3 [K04201]
  MC4R (101424077): melanocortin receptor 4 [K04202]
  OPRD1 (101416949): delta-type opioid receptor [K04213]
  OPRK1 (101438608): kappa-type opioid receptor [K04214]
  OPRM1 (101437988): mu-type opioid receptor isoform X2 [K04215]
  OPRL1 (101434630): nociceptin receptor isoform X1 [K04216]
  SSTR1 (101439804): somatostatin receptor type 1 isoform X1 [K04217]
  SSTR2 (101439891): somatostatin receptor type 2 [K04218]
  SSTR3 (101441625): somatostatin receptor 3 [K04219]
  SSTR4 (101428894): somatostatin receptor 4 [K04220]
  SSTR5 (101429462): somatostatin receptor type 5 [K04221]
  AVPR1A (101441406): vasopressin V1a receptor [K04226]
  AVPR1B (101427074): vasopressin V1b receptor [K04227]
  AVPR2 (101431216): arginine vasopressin receptor 2 [K04228]
  HCRTR1 (101424276): hypocretin (orexin) receptor 1 [K04238]
  HCRTR2 (101430897): hypocretin (orexin) receptor 2 [K04239]
  FSHR (101438280): follicle-stimulating hormone receptor [K04247]
  LHCGR (101433568): lutropin-choriogonadotropic hormone receptor [K04248]
  TSHR (101441265): thyrotropin receptor [K04249]
  GNRHR (101437330): gonadotropin-releasing hormone receptor [K04280]
  TRHR (101432387): thyrotropin-releasing hormone receptor [K04282]
  GHSR (101435045): growth hormone secretagogue receptor type 1 [K04284]
  PRLHR (101423973): prolactin releasing hormone receptor [K04314]
  MCHR1 (101411530): melanin-concentrating hormone receptor 1 [K04320]
  101413809: cAMP-dependent protein kinase type 2 [K04345; EC 2.7.11.11]
  PRKACB (101423692): LOW QUALITY PROTEIN: cAMP-dependent protein kinase catalytic subunit beta [K04345; EC 2.7.11.11]
  PRKACA (101445596): uncharacterized protein LOC101445596 [K04345; EC 2.7.11.11]
  GNA12 (101425884): guanine nucleotide-binding protein subunit alpha-12 [K04346]
  GNG12 (101419849): guanine nucleotide-binding protein G(I)/G(S)/G(O) subunit gamma-12 [K04347]
  RAPGEF4 (101440135): rap guanine nucleotide exchange factor 4 isoform X1 [K04351]
  JAK2 (101416389): tyrosine-protein kinase JAK2 [K04447; EC 2.7.10.2]
  SMAD4 (101427870): mothers against decapentaplegic homolog 4 [K04501]
  RHOA (101413434): transforming protein RhoA [K04513]
  101443396: transforming protein RhoA-like isoform X1 [K04513]
  INSR (101431970): insulin receptor isoform X1 [K04527; EC 2.7.10.1]
  GNAO1 (101423121): guanine nucleotide-binding protein G(o) subunit alpha isoform X1 [K04534]
  GNB1 (101420741): guanine nucleotide-binding protein G(I)/G(S)/G(T) subunit beta-1 [K04536]
  GNB2 (101426538): guanine nucleotide-binding protein G(I)/G(S)/G(T) subunit beta-2 [K04537]
  GNB4 (101440883): guanine nucleotide-binding protein subunit beta-4 [K04538]
  GNB5 (101413194): guanine nucleotide-binding protein subunit beta-5 [K04539]
  GNG3 (101442978): guanine nucleotide-binding protein G(I)/G(S)/G(O) subunit gamma-3 [K04540]
  GNG4 (101428860): guanine nucleotide-binding protein G(I)/G(S)/G(O) subunit gamma-4 [K04541]
  GNG5 (111764630): guanine nucleotide-binding protein G(I)/G(S)/G(O) subunit gamma-5 [K04542]
  GNG7 (101431326): guanine nucleotide-binding protein G(I)/G(S)/G(O) subunit gamma-7 [K04543]
  GNG8 (111763551): guanine nucleotide-binding protein G(I)/G(S)/G(O) subunit gamma-8 [K04544]
  GNG10 (111764136): guanine nucleotide-binding protein G(I)/G(S)/G(O) subunit gamma-10 [K04545]
  GNG11 (101413770): guanine nucleotide-binding protein G(I)/G(S)/G(O) subunit gamma-11 [K04546]
  GNG13 (101427206): guanine nucleotide-binding protein G(I)/G(S)/G(O) subunit gamma-13 [K04547]
  GNGT1 (101414215): guanine nucleotide-binding protein G(T) subunit gamma-T1 [K04548]
  CALCR (101415393): calcitonin receptor [K04576]
  CRHR1 (101418035): corticotropin releasing hormone receptor 1 [K04578]
  CRHR2 (101411996): corticotropin-releasing factor receptor 2 [K04579]
  GIPR (101410777): gastric inhibitory polypeptide receptor [K04580]
  GLP1R (101440576): glucagon-like peptide 1 receptor [K04581]
  GHRHR (101413721): growth hormone releasing hormone receptor [K04584]
  PTH1R (101410927): parathyroid hormone receptor 1 [K04585]
  VIPR1 (101421735): vasoactive intestinal peptide receptor 1 [K04589]
  VIPR2 (101423913): vasoactive intestinal polypeptide receptor 2 [K04590]
  GNAI2 (101426647): guanine nucleotide-binding protein G(i) subunit alpha-2 isoform X1 [K04630]
  GNAI3 (101441349): guanine nucleotide-binding protein G(k) subunit alpha [K04630]
  GNAI1 (101447951): guanine nucleotide-binding protein G(i) subunit alpha-1 isoform X2 [K04630]
  101428152: guanine nucleotide-binding protein G(s) subunit alpha [K04632]
  101411610: guanine nucleotide-binding protein G(q) subunit alpha [K04634]
  GNA11 (111765858): guanine nucleotide-binding protein G(q) subunit alpha [K04634]
  101412058: guanine nucleotide-binding protein subunit alpha-14 [K04636]
  GNA15 (101431774): guanine nucleotide-binding protein subunit alpha-15 [K04637]
  GNA13 (101414963): guanine nucleotide-binding protein subunit alpha-13 [K04639]
  SF3A2 (101428036): splicing factor 3A subunit 2 [K04665]
  AMHR2 (101442678): LOW QUALITY PROTEIN: anti-Muellerian hormone type-2 receptor [K04672; EC 2.7.11.30]
  BMPR1A (101424233): bone morphogenetic protein receptor type-1A [K04673; EC 2.7.11.30]
  ACVR1 (101427782): activin receptor type-1 [K04675; EC 2.7.11.30]
  SMAD1 (101430914): mothers against decapentaplegic homolog 1 [K04676]
  SMAD9 (101435965): LOW QUALITY PROTEIN: mothers against decapentaplegic homolog 9 [K04676]
  STAT3 (101444225): signal transducer and activator of transcription 3 isoform X1 [K04692]
  MCHR2 (101431020): melanin-concentrating hormone receptor 2 [K05054]
  LEPR (101411077): leptin receptor isoform X1 [K05062]
  EPOR (101428720): erythropoietin receptor [K05079]
  GHR (101416890): growth hormone receptor isoform X1 [K05080]
  PRLR (101445414): prolactin receptor [K05081]
  MPL (101428969): LOW QUALITY PROTEIN: thrombopoietin receptor [K05082]
  IGF1R (101416767): insulin-like growth factor 1 receptor [K05087; EC 2.7.10.1]
  CCK (101423015): cholecystokinin [K05226]
  POMC (101413154): pro-opiomelanocortin [K05228]
  PMCH (101442495): pro-melanin-concentrating hormone [K05229]
  SST (101438981): somatostatin [K05237]
  101426738: arginine vasopressin [K05242]
  101431339: arginine vasopressin [K05242]
  AVP (101436250): arginine vasopressin [K05242]
  OXT (101431998): oxytocin-neurophysin 1 [K05243]
  HCRT (101442141): hypocretin (orexin) neuropeptide [K05246]
  FSHB (101446392): follitropin subunit beta [K05250]
  101446836: follitropin subunit beta [K05250]
  TSHB (101443520): thyrotropin subunit beta [K05251]
  GNRH1 (101415226): gonadotropin-releasing hormone [K05252]
  TRH (101443714): thyrotropin-releasing hormone [K05253]
  GHRL (101431334): appetite-regulating hormone [K05254]
  CRH (101430071): corticoliberin [K05256]
  UCN2 (101431177): urocortin 2/3 [K05257]
  UCN3 (101435740): urocortin 2/3 [K05257]
  GIP (101429453): gastric inhibitory polypeptide [K05258]
  GCG (101417326): glucagon isoform X1 [K05259]
  GHRH (101416904): growth hormone-releasing hormone [K05260]
  PTH (101445430): parathyroid hormone [K05261]
  VIP (101412051): VIP peptides isoform X1 [K05264]
  MLN (101442943): motilin [K05265]
  MLNR (101446684): motilin receptor [K05266]
  PRLH (111760803): prolactin-releasing peptide [K05269]
  LEP (101434068): leptin [K05424]
  EPO (101442445): erythropoietin [K05437]
  101417411: growth hormone [K05438]
  PRL (101429362): prolactin [K05439]
  IGF1 (101440893): insulin-like growth factor I isoform X1 [K05459]
  THRA (101417357): thyroid hormone receptor alpha [K05547]
  101440151: thyroid hormone receptor alpha-like [K05547]
  SRC (101426457): proto-oncogene tyrosine-protein kinase Src [K05704; EC 2.7.10.2]
  DRD5 (101435683): D(1B) dopamine receptor [K05840]
  PLCB3 (101413654): 1-phosphatidylinositol 4,5-bisphosphate phosphodiesterase beta-3 isoform X2 [K05858; EC 3.1.4.11]
  PLCB4 (101419878): LOW QUALITY PROTEIN: 1-phosphatidylinositol 4,5-bisphosphate phosphodiesterase beta-4 [K05858; EC 3.1.4.11]
  PLCB1 (101420315): 1-phosphatidylinositol 4,5-bisphosphate phosphodiesterase beta-1 isoform X1 [K05858; EC 3.1.4.11]
  PLCB2 (101427179): 1-phosphatidylinositol 4,5-bisphosphate phosphodiesterase beta-2 isoform X2 [K05858; EC 3.1.4.11]
  ITGAV (101438715): integrin alpha-V isoform X1 [K06487]
  ITGB3 (101436471): integrin beta-3 [K06493]
  THPO (101428927): thrombopoietin isoform X1 [K06854]
  IRS2 (101425165): LOW QUALITY PROTEIN: insulin receptor substrate 2 [K07187]
  ADIPOQ (101442588): adiponectin isoform X3 [K07296]
  ADIPOR1 (101436347): adiponectin receptor protein 1 [K07297]
  ADIPOR2 (101440107): adiponectin receptor protein 2 [K07297]
  STK11 (101426791): serine/threonine-protein kinase 11 [K07298; EC 2.7.11.1]
  PRKG1 (101417452): cGMP-dependent protein kinase 1 [K07376; EC 2.7.11.12]
  GNB3 (101410636): guanine nucleotide-binding protein G(I)/G(S)/G(T) subunit beta-3 [K07825]
  GNG2 (101413297): guanine nucleotide-binding protein G(I)/G(S)/G(O) subunit gamma-2 [K07826]
  111760787: guanine nucleotide-binding protein G(I)/G(S)/G(O) subunit gamma-2 [K07826]
  RAPGEF3 (101417819): rap guanine nucleotide exchange factor 3 [K08014]
  IAPP (101430771): islet amyloid polypeptide [K08039]
  ADCY1 (101411559): adenylate cyclase type 1 [K08041; EC 4.6.1.1]
  ADCY3 (101411573): adenylate cyclase type 3 [K08043; EC 4.6.1.1]
  ADCY4 (101419332): adenylate cyclase type 4 [K08044; EC 4.6.1.1]
  ADCY5 (101417345): adenylate cyclase type 5 [K08045; EC 4.6.1.1]
  ADCY6 (101442950): adenylate cyclase type 6 [K08046; EC 4.6.1.1]
  ADCY7 (101427927): LOW QUALITY PROTEIN: adenylate cyclase type 7 [K08047; EC 4.6.1.1]
  ADCY8 (101422732): adenylate cyclase 8 [K08048; EC 4.6.1.1]
  ADCY9 (101442901): adenylate cyclase type 9 [K08049; EC 4.6.1.1]
  SLC16A10 (101445027): MFS transporter, MCT family, solute carrier family 16 (monocarboxylic acid transporters), member 10 [K08187]
  SLC16A2 (101433138): MFS transporter, MCT family, solute carrier family 16 (monocarboxylic acid transporters), member 2 [K08231]
  THRB (101412023): thyroid hormone receptor beta isoform X1 [K08362]
  RAMP2 (101439215): receptor activity modifying protein 2 [K08448]
  RAMP3 (105745479): receptor activity modifying protein 3 [K08449]
  LHB (101429528): lutropin subunit beta [K08521]
  CGA (101434262): glycoprotein hormones alpha chain [K08522]
  ESR1 (101413338): estrogen receptor isoform X1 [K08550]
  ESR2 (101415986): estrogen receptor beta [K08551]
  APPL1 (101423339): DCC-interacting protein 13-alpha [K08733]
  SLCO1C1 (101427706): solute carrier organic anion transporter family, member 1C [K08747]
  AGT (101421064): angiotensinogen [K09821]
  STAT5A (101443775): signal transducer and activator of transcription 5A isoform X2 [K11223]
  STAT5B (101419007): signal transducer and activator of transcription 5B [K11224]
  GUCY2C (101421088): heat-stable enterotoxin receptor [K12320; EC 4.6.1.2]
  NPR1 (101438701): LOW QUALITY PROTEIN: atrial natriuretic peptide receptor 1 [K12323; EC 4.6.1.2]
  NPR2 (101411447): atrial natriuretic peptide receptor 2 [K12324; EC 4.6.1.2]
  NPR3 (101422932): atrial natriuretic peptide clearance receptor [K12325]
  CALCA (101439112): calcitonin [K12332]
  NPPA (101427056): natriuretic peptides A [K12334]
  NPPB (111761664): natriuretic peptide B [K12335]
  NPPC (101425685): natriuretic peptide C [K12336]
  NOS1 (101411311): nitric oxide synthase, brain [K13240; EC 1.14.13.39]
  BMPR1B (101423411): bone morphogenetic protein receptor type-1B [K13578; EC 2.7.11.30]
  GAST (101438964): gastrin [K13768]
  IGF2 (101427189): insulin-like growth factor 2 [K13769]
  SLC40A1 (101424398): solute carrier family 40 (iron-regulated transporter), member 1 [K14685]
  HEPHL1 (101431314): hephaestin [K14735; EC 1.16.3.1]
  PDYN (101412334): proenkephalin-B [K15840]
  IRS1 (101437367): insulin receptor substrate 1 [K16172]
  SMAD5 (101447477): mothers against decapentaplegic homolog 5 [K16790]
  IRS4 (101416233): insulin receptor substrate 4 [K17446]
  DIO2 (101440823): type II thyroxine 5'-deiodinase [K17904; EC 1.21.99.4]
  PENK (101445211): proenkephalin-A [K18832]
  PRKG2 (101439805): cGMP-dependent protein kinase 2 [K19477; EC 2.7.11.12]
  PTHLH (101412253): parathyroid hormone-related hormone [K22608]
  HAMP (101436627): hepcidin [K23106]
  UCN (101433672): urocortin [K23142]
  GUCA2A (101423443): guanylate cyclase activator 2 [K25556]
  GUCA2B (101424170): guanylate cyclase activator 2 [K25556]
  PNOC (101415897): prepronociceptin [K25696]
